Type II secretion/Type IV pili in Labilibaculum antarcticum SPP2

Genome GCF_002356295.1 (Bacteroidota); 1 of 27 orthologous groups present.

- PilF, Type IV pilus assembly pilotin PilF, contains TPR repeats (COG3063): ALGA_RS03090 (WP_096427908.1, 715 aa), ALGA_RS09140 (WP_096429032.1, 590 aa), ALGA_RS15725 (WP_096430731.1, 764 aa), ALGA_RS16010 (WP_162845463.1, 626 aa), ALGA_RS19155 (WP_096431989.1, 691 aa), ALGA_RS21675 (WP_096432912.1, 686 aa)
Not found in this genome: EpsS (COG6003), FimT (COG4970), GspC (COG3031), GspD (COG1450), GspE (COG2804), GspF (COG1459), GspL (COG4972), GspM (COG3166), GspN (COG6001), GspO (COG1989), GspO (COG2165), GspS (COG6002), ComE (COG4796), PulJ (COG4795), PilO (COG3167), FimV (COG3170), PilA (COG4969), PilE (COG4968), PilJ (COG6004), PilT (COG2805), PilV (COG4967), PilW (COG4966), PilX (COG4726), PilY1 (COG3419), PilX2 (COG6006), PilY2 (COG6005)
